Pathway: Basal transcription factors - Zootermopsis nevadensis (dampwood termite)
KEGG pathway zne03022
Organism: Zootermopsis nevadensis (dampwood termite) (Eukaryotes > Animals > Insects > other Insecta)
The steps and any description are KEGG's general ones. This genome's genes are matched to them by orthology.
Class: Genetic Information Processing > Transcription

Genes:
  TfIIA-L (110832287): transcription initiation factor IIA subunit 1 isoform X1 [K03122]
  TfIIA-S (110830495): transcription initiation factor IIA subunit 2 [K03123]
  TfIIB (110833825): transcription initiation factor IIB [K03124]
  110830034: TATA box-binding protein-like protein 1 isoform X1 [K03120]
  110829898: TATA-box-binding protein-like [K03120]
  110834343: TATA-box-binding protein [K03120]
  Taf1 (110836258): transcription initiation factor TFIID subunit 1 isoform X1 [K03125; EC 2.3.1.48, 2.7.11.1]
  Taf2 (110831197): transcription initiation factor TFIID subunit 2 [K03128]
  Taf7 (110833382): transcription initiation factor TFIID subunit 7 [K03132]
  Taf8 (110833506): transcription initiation factor TFIID subunit 8 [K14649]
  110826570: transcription initiation factor TFIID subunit 10-like [K03134]
  Taf5 (110837797): transcription initiation factor TFIID subunit 5 isoform X1 [K03130]
  110837024: TAF5-like RNA polymerase II p300/CBP-associated factor-associated factor 65 kDa subunit 5L [K03130]
  110841516: transcription initiation factor TFIID subunit 4 isoform X1 [K03129]
  Taf12 (110826613): transcription initiation factor TFIID subunit 12 [K03126]
  110836103: TAF6-like RNA polymerase II p300/CBP-associated factor-associated factor 65 kDa subunit 6L [K03131]
  110832893: transcription initiation factor TFIID subunit 6 isoform X1 [K03131]
  Taf9 (110839332): transcription initiation factor TFIID subunit 9 [K03133]
  Taf11 (110829543): transcription initiation factor TFIID subunit 11 [K03135]
  Taf13 (110834759): transcription initiation factor TFIID subunit 13 [K03127]
  TfIIEalpha (110831389): general transcription factor IIE subunit 1 [K03136]
  TfIIEbeta (110829542): transcription initiation factor IIE subunit beta [K03137]
  110830437: general transcription factor IIF subunit 1 isoform X1 [K03138]
  TfIIFbeta (110840630): general transcription factor IIF subunit 2 [K03139; EC 5.6.2.-]
  Tfb1 (110830077): general transcription factor IIH subunit 1 isoform X1 [K03141]
  Ssl1 (110840592): general transcription factor IIH subunit 2 isoform X1 [K03142]
  Tfb4 (110826726): general transcription factor IIH subunit 3 isoform X1 [K03143]
  mrn (110832778): general transcription factor IIH subunit 4 [K03144]
  hay (110837999): DNA excision repair protein haywire [K10843; EC 5.6.2.4]
  Xpd (110835521): TFIIH basal transcription factor complex helicase XPD subunit [K10844; EC 5.6.2.3]
  Cdk7 (110838088): cyclin-dependent kinase 7 isoform X1 [K02202; EC 2.7.11.22, 2.7.11.23]
  Mat1 (110832376): CDK-activating kinase assembly factor MAT1 [K10842]
  CycH (110838956): cyclin-H isoform X1 [K06634]
